Organism: Saccharum spontaneum
Source: MapMan bin assignment (PLAZA 5.0)

Genes assigned to this bin (6):
Sspon.03G0008560-2B, Sspon.03G0008560-1A, Sspon.01G0009390-3C, Sspon.01G0009390-1A, Sspon.03G0031700-1B, Sspon.01G0009390-2B

MapMan bin: DNA damage response > nucleotide excision repair (NER) > multi-functional TFIIh complex > core module > subunit SSL2/XPB
Identifier: 14.6.3.2.3
Parent bin: DNA damage response > nucleotide excision repair (NER) > multi-functional TFIIh complex > core module
